Pathway: Bacterial chemotaxis - Paraglaciecola psychrophila
KEGG pathway gps02030
Organism: Paraglaciecola psychrophila (Prokaryotes > Bacteria > other Gammaproteobacteria > Paraglaciecola)
Projected from a reference pathway through KEGG orthologs, so not all of it need apply to this organism.
Class: Cellular Processes > Cell motility

Chemotaxis is the process by which cells sense chemical gradients in their environment and then move towards more favorable conditions. In chemotaxis, events at the receptors control autophosphorylation of the CheA histidine kinase, and the phosphohistidine is the substrate for the response regulator CheY, which catalyzes the transfer of the phosphoryl group to a conserved aspartate. The resulting CheY-P can interact with the switch mechanism in the motor. This interaction causes a change in behavior, such as in direction or speed of rotation of flagella.

Interactions and regulation (reference wiring, genes placed by orthology)
- Key: -> activation, -| inhibition, => induced expression, =| repressed expression, --- binding, -+- dissociation, ..> indirect effect, -/- lost interaction, ... state change.
- C427_3649 [cheA] -> C427_3351 [cheY]/C427_3651 [cheY]; C427_3648 [cheB]; cheV/C427_3717 [cheV] (phosphorylation)
- C427_3648 [cheB] -> C427_0976 [mcp] group (C427_0976 [mcp], C427_1148 [mcp], C427_3978 [mcp], C427_4134 [mcp]) (demethylation, inhibition)
- C427_0976 [mcp] group -> the complex of C427_3645 [cheW]/C427_3646 [cheW] + C427_3649 [cheA]
- C427_3351 [cheY]/C427_3651 [cheY] ..> the complex of fliN + fliM + C427_3668 [fliG]
- the complex of fliN + fliM + C427_3668 [fliG] ..> the complex of C427_3865 [motA] + C427_3864 [motB]
- C427_3716 [cheR] -> C427_0976 [mcp] group (methylation, inhibition)
- C427_3650 [cheZ] -| C427_3351 [cheY]/C427_3651 [cheY] (dephosphorylation)
- C427_5267 [cheX] -| C427_3351 [cheY]/C427_3651 [cheY] (dephosphorylation)
- fliN -| C427_3351 [cheY]/C427_3651 [cheY] (dephosphorylation)

Genes
- C427_0976: methyl-accepting chemotaxis sensory transducer [K03406]
- C427_1148: hypothetical protein [K03406]
- C427_3978: hypothetical protein [K03406]
- C427_4134: methyl-accepting chemotaxis sensory transducer [K03406]
- C427_3649: CheA signal transduction histidine kinase [K03407; EC 2.7.13.3]
- C427_3645: CheW protein [K03408]
- C427_3646: hypothetical protein [K03408]
- C427_3351: response regulator receiver protein [K03413]
- C427_3651: response regulator receiver protein [K03413]
- C427_3650: chemotaxis phosphatase, CheZ [K03414]
- C427_5267: CheC-like protein [K03409]
- C427_3648: chemotaxis-specific methylesterase [K03412; EC 3.1.1.61, 3.5.1.44]
- cheV (C427_3230): chemotaxis protein CheV [K03415]
- C427_3717: response regulator receiver modulated CheW protein [K03415]
- cheV (C427_4150): chemotaxis protein CheV [K03415]
- C427_3716: chemotaxis protein CheR [K00575; EC 2.1.1.80]
- C427_3668: flagellar motor switch protein FliG [K02410]
- fliM (C427_3662): flagellar motor switch protein FliM [K02416]
- fliN (C427_3661): flagellar motor switch protein [K02417]
- C427_3865: flagellar motor protein PomA [K02556]
- C427_3864: OmpA/MotB domain-containing protein [K02557]
